DUMP biosynthesis in Sutterella parvirubra YIT 11816

Class: Pyrimidine metabolism. Proteins placed by automatic annotation (unreviewed entries).

Sub-pathway: dUMP from dCTP (dUTP route)
Step 2 of 2: dUTP diphosphatase (EC 3.6.1.23). Genes: dut (HMPREF9440_01833, H3KGF3)
  dUTP + H2O = dUMP + diphosphate + H(+) [RHEA:10248]
